Organism: Owenia fusiformis. Proteins placed by automatic annotation (unreviewed entries).

Member: aminocarboxymuconate-semialdehyde decarboxylase (EC 4.1.1.45). Genes: OFUS_LOCUS14509 (A0A8J1Y378)
  (2Z,4Z)-2-amino-3-carboxymuconate 6-semialdehyde + H(+) = 2-aminomuconate 6-semialdehyde + CO2 [RHEA:16557]

Pathway: quinolate metabolism (secondary metabolite metabolism) in Owenia fusiformis.
